Organism: Heyndrickxia sporothermodurans. Proteins placed by automatic annotation (unreviewed entries).

Member: 3-hydroxyacyl-CoA dehydrogenase (EC 1.1.1.35). Genes: B4102_1858 (A0A150L946)
  a (3S)-3-hydroxyacyl-CoA + NAD(+) = a 3-oxoacyl-CoA + NADH + H(+) [RHEA:22432]

Pathway: fatty acid beta-oxidation (lipid metabolism) in Heyndrickxia sporothermodurans.
